Organism: Adhaeribacter radiodurans KUDC8001, genome GCF_014075995.1 (Bacteroidota); 9 of 10 orthologous groups of one pathway present.

- PyrB, Asparta (COG0540; Hte carbamoyltransferase, catalytic subunit): HUW48_RS16840 (WP_182412055.1, 307 aa)
- AllB, Dihydroorotase (COG0044; EC 3.5.2.3): HUW48_RS21035 (WP_182412807.1, 428 aa), HUW48_RS22460 (WP_182413062.1, 685 aa), HUW48_RS26065 (WP_182413719.1, 457 aa)
  (S)-dihydroorotate + H2O = N-carbamoyl-L-aspartate + H(+)
- PyrD, Dihydroorotate dehydrogenase (COG0167; EC 1.3.5.2): HUW48_RS07895 (WP_182415162.1, 346 aa)
  (S)-dihydroorotate + a quinone = orotate + a quinol
- PyrE, Orotate phosphoribosyltransferase (COG0461; EC 2.4.2.10): HUW48_RS10920 (WP_182415699.1, 216 aa)
  orotidine 5'-phosphate + diphosphate = orotate + 5-phospho-alpha-D-ribose 1-diphosphate
- PyrF, Orotidine-5'-phosphate decarboxylase (COG0284; EC 4.1.1.23): HUW48_RS19430 (WP_182412520.1, 278 aa)
  orotidine 5'-phosphate + H(+) = UMP + CO2
- Adk, Adenylate kinase (COG0563; EC 2.7.4.3): HUW48_RS05775 (WP_182414774.1, 196 aa), HUW48_RS24040 (WP_182413350.1, 175 aa)
  AMP + ATP = 2 ADP
- PyrH, Uridylate kinase (COG0528; EC 2.7.4.22): HUW48_RS20660 (WP_182412740.1, 236 aa)
  UMP + ATP = UDP + ADP
- Ndk, Nucleoside diphosphate kinase (COG0105; EC 2.7.4.6): HUW48_RS02965 (WP_182414257.1, 139 aa)
  (1) a ribonucleoside 5'-diphosphate + ATP = a ribonucleoside 5'-triphosphate + ADP. (2) a 2'-deoxyribonucleoside 5'-diphosphate + ATP = a 2'-deoxyribonucleoside 5'-triphosphate + ADP
- PyrG, CTP synthase (UTP-ammonia lyase) (COG0504; EC 6.3.4.2): HUW48_RS08035 (WP_182415186.1, 543 aa)
  UTP + L-glutamine + ATP + H2O = CTP + L-glutamate + ADP + phosphate + 2 H(+)
Not found in this genome: PyrC (COG0418)

Pathway or system: Pyrimidine biosynthesis.
